Porphyrin metabolism - Thermotoga petrophila RKU-10
KEGG pathway tnp00860
Organism: Thermotoga petrophila RKU-10 (Prokaryotes > Bacteria > Thermotogota > Thermotoga)
The steps and any description are KEGG's general ones. This genome's genes are matched to them by orthology.
Class: Metabolism > Metabolism of cofactors and vitamins

Reactions:
L-Glutamate => L-Glutamyl-tRNA(Glu). tRNA(Glu) + L-Glutamate + ATP <=> L-Glutamyl-tRNA(Glu) + Diphosphate + AMP (R05578, EC 6.1.1.17). Catalysed by glutamyl-tRNA synthetase: Tnap_0632.
Cob(II)yrinate a,c diamide => Adenosyl cobyrinate a,c diamide. 2 ATP + 2 Cob(II)yrinate a,c diamide + [Reduced NADPH---hemoprotein reductase] <=> 2 Triphosphate + 2 Adenosyl cobyrinate a,c diamide + [Oxidized NADPH---hemoprotein reductase] (R12184, EC 2.5.1.17). Catalysed by cob(I)alamin adenosyltransferase: Tnap_1345.
Cob(I)yrinate a,c diamide => Adenosyl cobyrinate a,c diamide. Cob(I)yrinate a,c diamide + ATP <=> Adenosyl cobyrinate a,c diamide + Triphosphate (R05220, EC 2.5.1.17). Catalysed by cob(I)alamin adenosyltransferase: Tnap_1345.
Bilirubin beta-diglucuronide => D-Urobilinogen. Bilirubin beta-diglucuronide + 2 H2O + 3 Reduced acceptor <=> D-Urobilinogen + 2 D-Glucuronate + 3 Acceptor (R04979, EC 3.2.1.31). Catalysed by beta-glucuronidase: Tnap_1703.
Cob(I)alamin => Cobamide coenzyme. ATP + Cob(I)alamin <=> Triphosphate + Cobamide coenzyme (R01492, EC 2.5.1.17). Catalysed by cob(I)alamin adenosyltransferase: Tnap_1345.
Cobinamide => Adenosyl cobinamide. ATP + Cobinamide <=> Triphosphate + Adenosyl cobinamide (R07268, EC 2.5.1.17). Catalysed by cob(I)alamin adenosyltransferase: Tnap_1345.
